# Trichoderma sp. TUCIM 5757 v1.0 (Trich5757_1)

Carbohydrate-active enzymes of this genome, by CAZy family (JGI protein ids).
Taxonomy ID: 2818454
Lineage: cellular organisms; Eukaryota; Opisthokonta; Fungi; Dikarya; Ascomycota; saccharomyceta; Pezizomycotina; leotiomyceta; sordariomyceta; Sordariomycetes; Hypocreomycetidae; Hypocreales; Hypocreaceae; Trichoderma; unclassified Trichoderma
PMID: 41775999
Glycoside Hydrolases (GH) in 286 proteins; GlycosylTransferases (GT) in 103 proteins; Polysaccharide Lyases (PL) in 8 proteins; Carbohydrate Esterases (CE) in 14 proteins; Auxiliary Activitys (AA) in 38 proteins; Carbohydrate-Binding Modules (CBM) in 64 proteins

GH1
  372912
  323968
  116328
  379350
GH2
  252130
  332054
  352268
  380268
  347307
  94817
  367272
  354453
  377038
  329513
  362386
  12525
GH3
  357795
  362765
  360464
  341295
  359972
  323433
  319381
  322361
  351382
  354061
  337816
  372977
  360473
  374300
  319382
  375729
  356411
  381830
GH4
  379358
GH5
  378391
  342062
  377261
  346880
  116731
  339248
  110452
  333486
GH5+CBM1
  332843
GH7+CBM1
  351346
  340957
GH10
  351291
  351942
GH11
  224488
  382601
  367905
GH11+CBM1
  367331
GH12
  355013
  338026
  221594
GH13
  378346
  319984
  330455
  7143
  353928
GH13+GH133
  91263
GH15
  334100
GH15+CBM20
  355085
GH16
  350179
  341632
  325039
  203432
  333938
  275161
  339841
  325115
  337568
  337687
  370974
  339946
  31094
  211947
  340477
  325688
GH17
  37223
  366110
  298436
  337854
  4546
  327750
GH18
  339031
  101044
  359656
  338590
  208100
  190744
  344112
  380738
  249428
  357648
  188085
  376549
  329592
  360812
  346775
  315204
  96613
GH18+CBM1
  351258
  356495
  380630
  121812
  360169
GH20
  372510
  373208
  129410
GH23
  373601
GH24
  371636
GH25
  341468
GH26
  367274
  337498
GH27
  355415
  374986
  366757
  1747
  336134
  354540
  356642
  347136
  347181
GH28
  377148
  355406
  349182
  374180
  382599
GH30
  223387
  375846
  185269
  351921
  378280
  370423
GH31
  357565
  328417
  380620
  221853
  319235
GH35
  308055
GH36
  238419
  109731
GH37
  130829
  338105
GH38
  380022
  325813
GH39
  382609
  360996
  371846
GH43+CBM66
  230638
GH43+CBM91
  375406
  347803
  377701
GH45
  380990
GH45+CBM1
  374685
  359778
GH47
  331682
  343622
  187661
  347304
  327872
  344478
  334082
  340435
GH54+CBM42
  337596
  322360
GH55
  324867
  168977
  2510
  379931
  378955
  359205
  364461
  337166
  377760
GH55+CBM50+CBM50
  375335
GH62
  378084
GH62+CBM1
  347053
GH63
  209340
GH64
  368260
  356953
  376243
GH65
  349202
GH65+CBMnc
  324683
GH67
  374518
  378528
GH71
  371420
  376218
  351627
  320630
GH71+CBM24+CBM24
  351188
  374303
GH71+CBM24+CBM24+CBM24
  370650
GH72
  289052
  325347
  231253
GH72+CBM43
  108842
  359240
GH74+CBM1
  165595
GH75
  380801
  377131
  367438
  337365
  351408
GH76
  357325
  33585
  330072
  212331
  375671
  354674
  373506
  341487
GH78
  381829
  372299
GH79
  372301
  372017
  219930
  377489
GH81
  341943
GH81+CBM92
  379147
GH88
  380605
  370435
  360573
GH89
  376466
GH92
  359618
  378321
  345214
  352849
  173406
  266483
  347817
GH93
  51416
  377683
GH95
  330021
  346869
  377035
  375829
  348653
GH105
  375682
  349659
GH114
  195310
GH115
  58146
GH125
  336006
  295488
GH127
  171017
GH128
  352129
  375891
  332391
  334800
  20079
GH132
  27724
  322895
GH142+CBMnc
  381192
GH152
  367760
  307503
GH154
  354103
  355419
GH195
  183248
  361143
GHnc
  380593
  368680
  377206
  372339
  356992
  382284
  366166
  368204
  326487
  381166
  349683
  358627
  379379
  330697
  354459
GT1
  347851
  381590
  378577
  319868
  343258
  185329
  336958
  374824
  345702
  337655
GT2
  329464
  174343
  242148
  376629
  232572
  338429
  355991
  227755
  352934
  323547
  322690
  322698
  320397
  373454
GT3
  71023
GT4
  326916
  273641
  337025
  366803
  329560
GT8
  354629
  360560
  177278
  340138
GT15
  380651
  65072
  102140
  350004
GT17
  338101
GT20
  113395
  369898
  356621
  319734
  380095
GT21
  329206
GT22
  378865
  344811
  333071
  340797
GT24
  92871
GT31
  168525
  356298
GT32
  346316
  346318
  41334
  370903
  241027
  360630
  379726
  169100
  356853
GT33
  34554
GT34
  339334
  150124
GT35
  322147
GT39
  336602
  86194
  9105
GT41
  360321
GT48
  345316
GT50
  236195
GT57
  356631
  335372
GT58
  360095
GT59
  345242
GT62
  322774
  330707
  148873
GT64
  349774
  360711
GT66
  142683
GT69
  344034
  86215
  339220
  306436
GT71
  340935
GT76
  351732
GT90
  300094
  332659
  376894
  357615
  81891
  97948
GTnc
  358066
  348390
  84762
  341207
  382074
  345311
  363219
  376884
  357319
  115170
PL7
  373362
  377758
  337807
PL8
  273663
PL20
  379523
  380184
PL38
  380603
  276229
CE4
  141370
CE5
  339402
  328113
  360505
  331972
CE5+CBM1
  334921
CE8
  332841
CE9
  357796
CE16
  205133
  322115
  356591
AA1
  373764
  184788
  326355
  337673
  335020
  332557
  314893
  320953
AA2
  202593
AA3
  378249
  22296
  358824
  312704
  319195
  375901
  269956
  337634
  380871
  361542
  374112
  340910
  2874
  346896
  184899
  349142
  375937
  348095
AA5
  363129
AA6
  345813
AA9
  12307
  335147
AA9+CBM1
  297261
AA11
  322107
  329285
  141041
AA12
  334084
AA14
  360495
  379141
CBM1
  351336
  337566
CBM1+CE15
  223415
CBM1+GH5
  349673
  327645
CBM1+GH6
  349656
CBM18+CE4
  378336
CBM18+CE4+CBM18+CBM18
  376631
CBM18+GH16
  108281
CBM18+GH18
  358770
CBM18+GH18+CBM24
  357951
CBM21
  163360
CBM48
  327212
  63141
CBM48+GH13
  51110
CBM50
  380070
  356192
  348068
  355543
CBM50+CBM18+GH18
  380277
  378509
CBM50+CBM50
  359657
CBM50+CBM50+CBM50
  376547
CBM50+CBM50+CBM50+CBM50+CBM50+CBM50
  124279
CBM50+CBM50+CBM66+CBM66
  372717
CBM50+GH18
  377110
CBMnc
  337681
  348455
  111919